Organism: Daucus carota
Source: MapMan bin assignment (PLAZA 5.0)

Transcription factor (4):
DCAR_007311, DCAR_009224, DCAR_014176, DCAR_030236

Ubiquitin protein ligase (4):
DCAR_003520, DCAR_008750, DCAR_012740, DCAR_019664

MapMan bin: External stimuli response > salinity > gibberellin-abscisic acid signalling pathways crosstalk
Identifier: 26.6.2
Parent bin: External stimuli response > salinity
Child terms with annotated genes: External stimuli response > salinity > gibberellin-abscisic acid signalling pathways crosstalk > transcription factor (DELLA) (4); External stimuli response > salinity > gibberellin-abscisic acid signalling pathways crosstalk > ubiquitin protein ligase (XERICO) (4)
